# Cell wall organisation > hemicellulose > xyloglucan > modification and degradation > 1,6-alpha-xylosidase

Organism: Populus trichocarpa
Source: MapMan bin assignment (PLAZA 5.0)

Genes assigned to this bin (2):
- LOC7488355 (alpha-xylosidase 1)
- LOC7466901 (alpha-xylosidase 1)

Identifier: 21.2.1.2.5
Parent bin: Cell wall organisation > hemicellulose > xyloglucan > modification and degradation
